Organism: Mus musculus (translated from human by orthology)

Regulation collected from pathway and interaction resources:
1. Binding partners, no direction known: Actl6a [HINT, HPRD, SPIKE; PMID 12963728, 15647280, 16230350, 17145710]; Brd8 [HINT, HPRD, Lit-BM-17; PMID 12963728, 15647280, 16230350, 20051959, 33961781, 17573780]; Dmap1 [HINT, HPRD, SPIKE; PMID 12963728, 15647280, 16230350, 33961781, 17145710]; Ep400 [HINT, SPIKE; PMID 12963728, 15647280, 33961781, 17145710]; Epc1 [HINT, SPIKE; PMID 15647280, 16230350, 27153538, 33961781, 17145710]; Epc2 [HINT, SPIKE; PMID 15647280, 16230350, 33961781, 17145710]; Ing1 [HPRD, SPIKE; PMID 12963728, 17145710]; Ing3 [HINT, SPIKE; PMID 15647280, 16230350, 26496610, 33961781, 17145710]; Kat5 [HINT, SPIKE; PMID 12963728, 15647280, 16230350, 33961781, 17145710]; Meaf6 [HINT, HPRD; PMID 12963728, 15647280, 16230350, 33961781]; Morf4l1 [DIP, HINT, HPRD, HuRI, IntAct, SPIKE; PMID 16407074, 25960410, 12963728, 15647280, 16230350, 33961781, 25416956, 32296183, 17145710]; Morf4l2 [HINT, HPRD, HuRI, IntAct, SPIKE; PMID 12963728, 15647280, 16230350, 33961781, 25416956, 32296183, 17145710]; Ruvbl1 [HINT, HPRD, SPIKE; PMID 12963728, 15647280, 16230350, 33961781, 17145710]; Ruvbl2 [HINT, SPIKE; PMID 12963728, 15647280, 16230350, 33961781, 17145710]; Vps72 [HINT, SPIKE; PMID 12963728, 15647280, 16230350, 33961781, 17145710]; Yeats4 [HINT, HPRD, SPIKE; PMID 12963728, 15647280, 16230350, 26496610, 33961781, 17145710]

Target: Mrgbp
Identifier: Q9DAT2
Protein name: MRG/MORF4L-binding protein